Organism: Coptis chinensis. Proteins placed by automatic annotation (unreviewed entries).

Member: serine C-palmitoyltransferase (EC 2.3.1.50). Genes: IFM89_002546 (A0A835HNE3), IFM89_010869 (A0A835LXK8), IFM89_012449 (A0A835M7U8)
  L-serine + hexadecanoyl-CoA + H(+) = 3-oxosphinganine + CO2 + CoA [RHEA:14761]
Other members. Genes: IFM89_000420 (A0A835I9K9)

Pathway: sphingolipid metabolism (lipid metabolism) in Coptis chinensis.
